EMBL GEMs Bartonella clarridgeiae 73: genome-scale metabolic model of Bartonella clarridgeiae 73
Built automatically with CarveMe from the RefSeq genome (Machado et al. 2018, PMID 30192979).

The model has 1029 reactions, 814 metabolites and 302 genes. Metabolites by compartment: cytosol 566, periplasm 142, extracellular space 106.
The model file names no subsystems; reactions are grouped by the subsystem or pathway that their identifiers have in BiGG, VMH, KEGG or MetaCyc, so a group may be only a fragment of its pathway.

Subsystems (reactions, genes):
- Glycerophospholipid metabolism: 108, 9
- Exchange and demand reactions: 106, 0
- Transport, Inner Membrane: 99, 27
- Cell Envelope Biosynthesis: 89, 26
- Cofactor and Prosthetic Group Biosynthesis: 85, 52
- Transport, Outer Membrane Porin: 58, 1
- Nucleotide Salvage Pathway: 46, 24
- Transport: 44, 29
- Alternate Carbon Metabolism: 24, 12
- Purine and Pyrimidine Biosynthesis: 24, 21
- Transport, extracellular: 23, 5
- Arginine and proline metabolism: 19, 16
- Membrane Lipid Metabolism: 17, 13
- Inorganic Ion Transport and Metabolism: 15, 11
- Glycolysis / Gluconeogenesis: 13, 10
- Citric Acid Cycle: 12, 8
- Lysine metabolism: 11, 2
- Murein Recycling: 11, 9
- Tyrosine, Tryptophan, and Phenylalanine Metabolism: 11, 3
- Lipopolysaccharide Biosynthesis / Recycling: 11, 9
- Valine, leucine, and isoleucine metabolism: 10, 3
- Threonine and Lysine Metabolism: 10, 9
- Folate Metabolism: 10, 3
- Pentose phosphate pathway: 10, 6
- Transport, Outer Membrane: 8, 4
- Cysteine Metabolism: 8, 8
- Reactions with no subsystem: 8, 5
- Aromatic Compound degradation: 7, 0
- Nitrogen metabolism: 6, 3
- Fatty Acid Metabolism: 6, 0
- Oxidative Phosphorylation: 6, 5
- Murein Biosynthesis: 6, 5
- Aromatic Compounds Degradation, B Ketoadipate pathway: 5, 0
- Glycine and Serine Metabolism: 5, 2
- Methionine Metabolism: 5, 2
- Vitamins and Cofactor Biosynthesis: 5, 3
- PHAs Metabolism: 4, 1
- Alanine and Aspartate Metabolism: 4, 3
- Purine metabolism: 4, 0
- Glutamate metabolism: 4, 4
- Histidine metabolism: 4, 2
- Nucleotide Metabolism: 3, 3
- Amino Acid Metabolism: 3, 3
- Central Metabolism: 3, 3
- Anaplerotic Reactions: 3, 3
- TCA cycle: 2, 1
- Cellulose Metabolism: 2, 0
- Riboflavin metabolism: 2, 2
- Fructose and mannose metabolism: 2, 1
- Energy Metabolism: 2, 0
- Methylglyoxal Metabolism: 2, 1
- Pyruvate metabolism: 2, 0
- Redox Metabolism: 2, 0
- Biomass and maintenance functions: 2, 2
- Amino acids and related molecules: 2, 1
- Nucleotides and nucleic acids: 2, 4
- Sulfur metabolism: 2, 0
- Glycine, serine, alanine, and threonine metabolism: 2, 1
- Benzoate degradation: 1, 0
- Fatty Acid Degradation: 1, 0
- Nucleotides: 1, 1
- Coenzymes and prosthetic groups: 1, 1
- Stickland Reaction: 1, 0
- Pyrimidine metabolism: 1, 0
- Phenylacetyl-CoA pathway: 1, 0
- Galactose metabolism: 1, 0
- Glycine, serine and threonine metabolism: 1, 1
- One carbon pool by folate: 1, 0
- Calvin cycle/Pentose phosphate pathway: 1, 0
- Glutathione metabolism: 1, 0
- Butanoate metabolism: 1, 1
- Polyprenyl Metabolism: 1, 1
- Terpenoid backbone biosynthesis: 1, 1
- Wood Ljungadhl Pathway: 1, 0
- NAD Metabolism: 1, 1
- Nicotinate and nicotinamide metabolism: 1, 1
- Folate biosynthesis: 1, 0
- Phenylalanine metabolism: 1, 0
- Respiration: 1, 1
- CoA Biosynthesis: 1, 1
- Vitamin B6 metabolism: 1, 1
- Pyridoxine Metabolism: 1, 1
- Pentose and glucuronate interconversions: 1, 0
- Secondary transporters: 1, 0
- Phosphate and sulfur: 1, 0
- Cofactor and Prosthetic Group Metabolism: 1, 2
- ATP-driven transport: 1, 5
- Thiamine metabolism: 1, 0

Biomass reaction Biomass reaction: 0.000215957 10-Formyltetrahydrofolate + 0.497466 L-Alanine + 0.000215957 S-Adenosyl-L-methionine + 0.286451 L-Arginine + 0.233442 L-Asparagine + 0.233442 L-Aspartate + 52.4155 ATP + 0.00504062 Calcium + 0.00504062 Chloride + 0.000557809 Coenzyme A + 9.68419e-05 Co2+ + 0.129292 CTP + 0.000686609 Cu2+ + 0.0886878 L-Cysteine + 0.0253397 DATP + 0.0261638 DCTP + 0.0261638 DGTP + 0.0253397 DTTP + 0.000215957 Flavin adenine dinucleotide oxidized + 0.00650293 Fe2+ + 0.00756142 Fe3+ + 0.254849 L-Glutamine + 0.254849 L-Glutamate + 0.59329 Glycine + 0.208303 GTP + 47.0666 H2O + 0.0917461 L-Histidine + 0.281354 L-Isoleucine + 0.189029 Potassium + 0.436303 L-Leucine + 0.332324 L-Lysine + 0.148832 L-Methionine + 0.00840103 Magnesium + 0.000215957 5,10-Methylenetetrahydrofolate + 0.000669178 Mn2+ + 9.68419e-05 Menaquinol 8 + 0.00177318 Nicotinamide adenine dinucleotide + 0.000432883 Nicotinamide adenine dinucleotide phosphate + 0.179414 L-Phenylalanine + 0.214074 L-Proline + 0.000215957 Pyridoxal 5'-phosphate + 0.000215957 Riboflavin + 0.208977 L-Serine + 0.004201 Sulfate + 0.000215957 5,6,7,8-Tetrahydrofolate + 0.000215957 Thiamine diphosphate + 0.245675 L-Threonine + 0.0550478 L-Tryptophan + 0.133541 L-Tyrosine + 0.0968419 Undecaprenyl-diphospho-N-acetylmuramoyl-(N-acetylglucosamine)-L-ala-D-glu-meso-2,6-diaminopimeloyl-D-ala-D-ala + 0.139553 UTP + 0.409798 L-Valine + 0.000330231 Zinc => 52.2462 ADP + 52.2462 H+ + 52.242 Phosphate + 0.749462 Diphosphate